N(7)-methylguanine-tRNA biosynthesis in Altericroceibacterium endophyticum

Class: tRNA modification. Proteins placed by automatic annotation (unreviewed entries).

Member: tRNA (guanine(46)-N(7))-methyltransferase (EC 2.1.1.33). Genes: trmB (GRI91_06805, A0A6I4T4Y1)
  guanosine(46) in tRNA + S-adenosyl-L-methionine = N(7)-methylguanosine(46) in tRNA + S-adenosyl-L-homocysteine [RHEA:42708]
